AGORA2 Bacillus cereus subsp cytotoxis NVH 391 98: Nucleotide sugar metabolism
Organism: Bacillus cereus subsp cytotoxis NVH 391 98
7 reactions and 7 genes.

1. S-adenosyl-L-methionine:dTDP-3-amino-3,4,6-trideoxy-alpha-D-glucopyranose 3-N,N-dimethyltransferase (ATOGPDMT)
   2 S-Adenosyl-L-methionine + dTDP-3-amino-3,4,6-trideoxy-alpha-D-glucose ⇌ 2 S-Adenosyl-L-homocysteine + dTDP-alpha-D-desosamine + 2 proton  (cytosol)
   Genes: BCER98_RS05105 or BCER98_RS05105 [WP_011984017.1]

2. S-adenosyl-L-methionine:dTDP-4-oxo-2,6-dideoxy-L-mannose methyltransferase (ODDOMMT)
   S-Adenosyl-L-methionine + dTDP-4-oxo-2,6-dideoxy-L-mannose ⇌ S-Adenosyl-L-homocysteine + dTDP-3-methyl-4-oxo-2,6-dideoxy-L-glucose + proton  (cytosol)
   Genes: BCER98_RS05105 or BCER98_RS05105 [WP_011984017.1]

3. CDP-3,6-dideoxy-D-glucose 2-epimerase (DDOGE)
   CDP-3,6-dideoxy-D-glucose ⇌ CDP-3,6-dideoxy-D-mannose  (cytosol)
   Genes: wecB [BCER98_RS18900] or wecB [WP_012096193.1]

4. ADP:glucose-1-phosphate adenylyltransferase (G1PAT)
   ADP + D-Glucose 1-phosphate + proton ⇌ ADP alpha-D-glucoside(2-) + hydrogenphosphate  (cytosol)
   Genes: sat [WP_011984222.1]

5. Glucose-1-Phosphate Thymidylyltransferase (G1PTT), EC 2.7.7.24
   dTTP + D-Glucose 1-phosphate + proton → dTDP-glucose(2-) + Diphosphate  (cytosol)
   Genes: BCER98_RS05135

6. DTDPglucose 4, 6-Dehydratase (TDPGDH), EC 4.2.1.46
   dTDP-glucose(2-) → dTDP-4-dehydro-6-deoxy-alpha-D-glucose(2-) + Water  (cytosol)
   Genes: rfbB [BCER98_RS05145] or BCER98_RS02450 or rfbB [WP_011984024.1]

7. ATP:D-ribose-5-phosphate 1-phosphotransferase (R5PPT)
   ATP + alpha-D-Ribose 5-phosphate ⇌ ADP + proton + D-Ribose 1,5-bisphosphate  (cytosol)
   Genes: BCER98_RS19410 [WP_012096297.1] or BCER98_RS19410